L-histidine degradation into L-glutamate in Taibaiella lutea

Class: Amino-acid degradation. Proteins placed by automatic annotation (unreviewed entries).

Sub-pathway: N-formimidoyl-L-glutamate from L-histidine
Step 1 of 3: histidine ammonia-lyase (EC 4.3.1.3). Genes: hutH (F0919_12685, A0A5M6CEI4)
  L-histidine = trans-urocanate + NH4(+) [RHEA:21232]
Step 2 of 3: urocanate hydratase (EC 4.2.1.49). Genes: hutU (F0919_15195, A0A5M6CAJ2)
  4-imidazolone-5-propanoate = trans-urocanate + H2O [RHEA:13101]
Step 3 of 3: imidazolonepropionase (EC 3.5.2.7). Genes: hutI (F0919_08825, A0A5M6CI16)
  4-imidazolone-5-propanoate + H2O = N-formimidoyl-L-glutamate [RHEA:23660]

Not placed at a step:
Other members. Genes: ftcD (F0919_06020, A0A5M6CQ47)
